D-glucarate degradation in Paraburkholderia pallida

Class: Carbohydrate acid metabolism. Proteins placed by automatic annotation (unreviewed entries).

Sub-pathway: 2,5-dioxopentanoate from D-glucarate
Step 1 of 2: glucarate dehydratase (EC 4.2.1.40). Genes: gudD (E1956_19570, A0A4V1AZI5)
  D-glucarate = 5-dehydro-4-deoxy-D-glucarate + H2O [RHEA:14573]
Step 2 of 2: 5-dehydro-4-deoxyglucarate dehydratase (EC 4.2.1.41). Genes: kdgD (E1956_19565, A0A4P7CZ37)
  5-dehydro-4-deoxy-D-glucarate + H(+) = 2,5-dioxopentanoate + CO2 + H2O [RHEA:24608]
